pyridoxal 5'-phosphate salvage I

Organism: Anacardium occidentale
Source: CashewCyc enzyme list, placed on PMN pathways by enzyme name (computationally predicted pathway/genome database)

Identifier: PLPSAL-PWY
Synonyms: vitamin B6 salvage I
Pathway class: Vitamin B6 Biosynthesis
Evidence in the reference record: experimental

Summary (from the reference record of this pathway):
General background: Vitamin B6 (VB6) exists in various forms such as the vitamers pyridoxal, pyridoxine and pyridoxamine from which the corresponding phosphorylated derivatives are formed. The active form of vitamin B6, i.e. pyridoxal 5'-phosphate (PLP) is metabolized via two pathways, the de novo biosynthetic pathway and the salvage pathway (this pathway) [PMID 16157873] [PMID 17512961]. VB6 is of essential importance for the survival of any organism as it acts as coenzyme for many enzymes (e.g. transaminases, decarboxylases, dehydratases, racemases) involved in the metabolism of amino acids [PMID 2192609]. In addition, VB6 has been shown to possess a perceived anti-oxidative property which biological significance however remains to be determined [PMID 10687384]. Animals do not have the metabolic ability to biosynthesize VB6 and have to intake the vitamin in their diet. It has been a subject of research to evaluate the evolution of the biosynthesis of vitamin B6 and derivatives in eubacteria, archaebacteria, and eukaryotes indicating the dynamic nature of this pathway, retention of enzymes/reactions involved in the interconversion of a range of vitamers [PMID 10024608] and the resulting differentiation of heterotrophy among the various species [PMID 15483325]. About the pathway: The pyridoxal 5'-phosphate salvage pathway comprises two main reactions catalyzed by pyridoxal kinase (PK) and pyridoxine 5'-phosphate oxidase (PPOX). The former enzyme catalyzes the transfer of a phosphate group from ATP to the 5-hydroxyl group of the B6 vitamers pyridoxal, pyridoxine and pyridoxamine, hence creating either the final pyridoxal 5'-phosphate (PLP) or the phosphorylated intermediates of pyridoxine and pyridoxamine. The enzyme has been isolated from and partially characterized in Arabidopsis thaliana being shown a close similarity to the structure of the mammalian counterpart enzyme [PMID 12244454]. In addition, pyridoxal kinase from Arabidopsis also was shown to contribute to the regulation of Na(+) and K(+) homeostasis [PMID 11910005] and root hair development in Arabidopsis [PMID 12068103]. The 5'-phosphorylated intermediates of pyridoxine and pyridoxamine are substrates for the bifunctional pyridoxine (pyridoxamine) 5'-phosphate oxidase (PPOX) catalyzing their oxidative conversion to pyridoxal 5'-phosphate (PLP). Two isoforms of this enzyme had been partially purified and characterized from wheat expressing different preferences for either pyridoxine 5'- phosphate alone or for both pyridoxine and pyridoxamine 5'-phosphate [PMID 7138019]. The gene encoding PPOX has also been cloned from Arabidopsis, recombinant expressed and partially characterized. In contrary to pyridoxal kinase (PK) predicted to be a cytosolic protein [PMID 12068103] the gene encoding pyridoxine (pyridoxamine) 5'-phosphate oxidase carries a N-terminal plastidial targeting signal [PMID 17224143].

Reaction steps:
1. H+ + NADPH + pyridoxal <=> NADP+ + pyridoxine (EC 1.1.1.65; PYRIDOXINE-4-DEHYDROGENASE-RXN)
   enzyme: pyridoxine 4-dehydrogenase, encoded by Anaoc.0005s1480, Anaoc.0002s1322, Anaoc.0001s1895, Anaoc.0006s1217
2. ATP + pyridoxine => H+ + ADP + pyridoxine 5'-phosphate (EC 2.7.1.35; PNKIN-RXN)
   no enzyme is linked to this step in the database
3. dioxygen + pyridoxine 5'-phosphate => hydrogen peroxide + pyridoxal 5'-phosphate (EC 1.4.3.5; PNPOXI-RXN)
   enzyme: pyridoxine 5'-phosphate oxidase, encoded by Anaoc.0009s0731, Anaoc.0002s1866, Anaoc.0012s0510, Anaoc.0857s0006, Anaoc.0006s1701, Anaoc.0171s0005, Anaoc.0659s0003
4. ATP + pyridoxamine => H+ + ADP + pyridoxamine 5'-phosphate (EC 2.7.1.35; PYRAMKIN-RXN)
   no enzyme is linked to this step in the database
5. dioxygen + H2O + pyridoxamine 5'-phosphate => ammonium + hydrogen peroxide + pyridoxal 5'-phosphate (EC 1.4.3.5; PMPOXI-RXN)
   enzyme: pyridoxamine 5'-phosphate oxidase, encoded by Anaoc.0009s0731, Anaoc.0002s1866, Anaoc.0012s0510, Anaoc.0857s0006, Anaoc.0006s1701, Anaoc.0171s0005, Anaoc.0659s0003
6. pyridoxal + ATP => pyridoxal 5'-phosphate + H+ + ADP (EC 2.7.1.35; PYRIDOXKIN-RXN)
   enzyme: pyridoxal kinase, encoded by Anaoc.0018s0695, Anaoc.0010s1435

Genes (13): Anaoc.0005s1480, Anaoc.0002s1322, Anaoc.0001s1895, Anaoc.0006s1217, Anaoc.0009s0731, Anaoc.0002s1866, Anaoc.0012s0510, Anaoc.0857s0006, Anaoc.0006s1701, Anaoc.0171s0005, Anaoc.0659s0003, Anaoc.0018s0695, Anaoc.0010s1435
